# Folate biosynthesis - Pecten maximus (king scallop)
KEGG pathway pmax00790
Organism: Pecten maximus (king scallop) (Eukaryotes > Animals > other Protostomes > Mollusks)
Projected from a reference pathway through KEGG orthologs, so not all of it need apply to this organism.
Class: Metabolism > Metabolism of cofactors and vitamins

Tetrahydrobiopterin biosynthesis, GTP => BH4 (module M00842, complete in this genome):
1) GTP => Formamidopyrimidine nucleoside triphosphate. GTP + H2O <=> Formamidopyrimidine nucleoside triphosphate (R00428, EC 3.5.4.16). Catalysed by GTP cyclohydrolase IA: 117323407.
2) Formamidopyrimidine nucleoside triphosphate => 2,5-Diaminopyrimidine nucleoside triphosphate. Formamidopyrimidine nucleoside triphosphate + H2O <=> 2,5-Diaminopyrimidine nucleoside triphosphate + Formate (R05046, EC 3.5.4.16). Catalysed by GTP cyclohydrolase IA: 117323407.
3) 2,5-Diaminopyrimidine nucleoside triphosphate <=> 2,5-Diamino-6-(5'-triphosphoryl-3',4'-trihydroxy-2'-oxopentyl)-amino-4-oxopyrimidine (R05048, EC 3.5.4.16). Catalysed by GTP cyclohydrolase IA: 117323407.
4) 2,5-Diamino-6-(5'-triphosphoryl-3',4'-trihydroxy-2'-oxopentyl)-amino-4-oxopyrimidine => 7,8-Dihydroneopterin 3'-triphosphate. 7,8-Dihydroneopterin 3'-triphosphate + H2O <=> 2,5-Diamino-6-(5'-triphosphoryl-3',4'-trihydroxy-2'-oxopentyl)-amino-4-oxopyrimidine (R04639, EC 3.5.4.16). Catalysed by GTP cyclohydrolase IA: 117323407.
5) 7,8-Dihydroneopterin 3'-triphosphate => 6-Pyruvoyltetrahydropterin. 7,8-Dihydroneopterin 3'-triphosphate <=> 6-Pyruvoyltetrahydropterin + Triphosphate (R04286, EC 4.2.3.12). Catalysed by 6-pyruvoyltetrahydropterin/6-carboxytetrahydropterin synthase: 117334439.
6) 6-Pyruvoyltetrahydropterin => Tetrahydrobiopterin. Tetrahydrobiopterin + 2 NADP+ <=> 6-Pyruvoyltetrahydropterin + 2 NADPH + 2 H+ (R08208, EC 1.1.1.153). Catalysed by sepiapterin reductase: 117330626, 117343119, 117343121, 117343267, 117343269, 117343270, 117343643, 117343647, 117343789, 117343790, 117344035, 117344036, 117344136, 117344217, 117344453.

Molybdenum cofactor biosynthesis, GTP => molybdenum cofactor (module M00880, complete in this genome):
1) GTP => (8S)-3',8-Cyclo-7,8-dihydroguanosine 5'-triphosphate. GTP + S-Adenosyl-L-methionine + Reduced acceptor <=> (8S)-3',8-Cyclo-7,8-dihydroguanosine 5'-triphosphate + 5'-Deoxyadenosine + L-Methionine + Acceptor (R09394, EC 4.1.99.22). Catalysed by GTP 3',8-cyclase / cyclic pyranopterin monophosphate synthase: 117323610.
2) (8S)-3',8-Cyclo-7,8-dihydroguanosine 5'-triphosphate => Precursor Z. (8S)-3',8-Cyclo-7,8-dihydroguanosine 5'-triphosphate + H2O <=> Precursor Z + Diphosphate (R11372, EC 4.6.1.17). Catalysed by GTP 3',8-cyclase / cyclic pyranopterin monophosphate synthase: 117323610.
3) Precursor Z => Molybdopterin. Precursor Z + 2 Thiocarboxy-[sulfur-carrier protein] <=> Molybdopterin + 2 Sulfur-carrier protein (R09395, EC 2.8.1.12). Catalysed by molybdopterin synthase catalytic subunit: 117334509.
4) Molybdopterin => Adenylated molybdopterin. ATP + Molybdopterin <=> Diphosphate + Adenylated molybdopterin (R09726, EC 2.7.7.75). Catalysed by gephyrin: 117324481.
5) Adenylated molybdopterin => Molybdoenzyme molybdenum cofactor. Adenylated molybdopterin + Molybdate <=> Molybdoenzyme molybdenum cofactor + AMP + H2O (R09735, EC 2.10.1.1). Catalysed by gephyrin: 117324481.

Further reactions:
7,8-Dihydroneopterin 3'-triphosphate => 7,8-Dihydroneopterin. 7,8-Dihydroneopterin 3'-triphosphate + 3 H2O <=> 7,8-Dihydroneopterin + 3 Orthophosphate (R04620, EC 3.1.3.1). Catalysed by alkaline phosphatase: 117314704, 117316196, 117320420, 117334602, 117335221, 117344787, 117344938, 117345003, 117345167.
Dihydropteroate => Dihydrofolate. ATP + Dihydropteroate + L-Glutamate <=> ADP + Orthophosphate + Dihydrofolate (R02237, EC 6.3.2.17). Catalysed by folylpolyglutamate synthase: 117321993.
7,8-Dihydroneopterin 3'-triphosphate => 6-Carboxy-5,6,7,8-tetrahydropterin. 7,8-Dihydroneopterin 3'-triphosphate + H2O <=> 6-Carboxy-5,6,7,8-tetrahydropterin + Acetaldehyde + Triphosphate (R09959, EC 4.1.2.50). Catalysed by 6-pyruvoyltetrahydropterin/6-carboxytetrahydropterin synthase: 117334439.
Tetrahydrofolate <=> THF-L-glutamate. ATP + Tetrahydrofolate + L-Glutamate <=> ADP + Orthophosphate + THF-L-glutamate (R00942, EC 6.3.2.17). Catalysed by folylpolyglutamate synthase: 117321993.
6-Pyruvoyltetrahydropterin => 6-Lactoyl-5,6,7,8-tetrahydropterin. 6-Lactoyl-5,6,7,8-tetrahydropterin + NADP+ <=> 6-Pyruvoyltetrahydropterin + NADPH + H+ (R04285, EC 1.1.1.184, 1.1.1.21). Catalysed by aldehyde reductase: 117339330, 117340092; carbonyl reductase 1: 117329379, 117329504, 117329572, 117329574, 117329575, 117336322.
6-Lactoyl-5,6,7,8-tetrahydropterin => Tetrahydrobiopterin. Tetrahydrobiopterin + NADP+ <=> 6-Lactoyl-5,6,7,8-tetrahydropterin + NADPH + H+ (R01813, EC 1.1.1.153). Catalysed by sepiapterin reductase: 117330626, 117343119, 117343121, 117343267, 117343269, 117343270, 117343643, 117343647, 117343789, 117343790, 117344035, 117344036, 117344136, 117344217, 117344453.
4a-Hydroxytetrahydrobiopterin => Dihydrobiopterin. 4a-Hydroxytetrahydrobiopterin <=> Dihydrobiopterin + H2O (R04734, EC 4.2.1.96). Catalysed by 4a-hydroxytetrahydrobiopterin dehydratase: 117340993.
Dihydrobiopterin <=> Tetrahydrobiopterin. Dihydrobiopterin + NADH + H+ <=> Tetrahydrobiopterin + NAD+ (R01793, EC 1.5.1.34). Catalysed by dihydropteridine reductase: 117340050.
Tetrahydrobiopterin => 4a-Hydroxytetrahydrobiopterin. L-Tyrosine + Tetrahydrobiopterin + Oxygen <=> 3,4-Dihydroxy-L-phenylalanine + 4a-Hydroxytetrahydrobiopterin (R07212, EC 1.14.16.2). Catalysed by tyrosine 3-monooxygenase: 117327869.
Tetrahydrobiopterin => 4a-Hydroxytetrahydrobiopterin. L-Tryptophan + Tetrahydrobiopterin + Oxygen <=> 5-Hydroxy-L-tryptophan + 4a-Hydroxytetrahydrobiopterin (R07213, EC 1.14.16.4). Catalysed by tryptophan 5-monooxygenase: 117327242.
Dihydrobiopterin <=> Tetrahydrobiopterin. Dihydrobiopterin + NADPH + H+ <=> Tetrahydrobiopterin + NADP+ (R01794, EC 1.5.1.34). Catalysed by dihydropteridine reductase: 117340050.
Sepiapterin => 7,8-Dihydrobiopterin. 7,8-Dihydrobiopterin + NADP+ <=> Sepiapterin + NADPH + H+ (R02975, EC 1.1.1.153, 1.1.1.184). Catalysed by sepiapterin reductase: 117330626, 117343119, 117343121, 117343267, 117343269, 117343270, 117343643, 117343647, 117343789, 117343790, 117344035, 117344036, 117344136, 117344217, 117344453; carbonyl reductase 1: 117329379, 117329504, 117329572, 117329574, 117329575, 117336322.
6-Pyruvoyltetrahydropterin => 6-(1'-Hydroxy-2'-oxopropyl)-tetrahydropterin. 6-(1'-Hydroxy-2'-oxopropyl)-tetrahydropterin + NADP+ <=> 6-Pyruvoyltetrahydropterin + NADPH + H+ (R11763, EC 1.1.1.153). Catalysed by sepiapterin reductase: 117330626, 117343119, 117343121, 117343267, 117343269, 117343270, 117343643, 117343647, 117343789, 117343790, 117344035, 117344036, 117344136, 117344217, 117344453.
6-(1'-Hydroxy-2'-oxopropyl)-tetrahydropterin => Tetrahydrobiopterin. Tetrahydrobiopterin + NADP+ <=> 6-(1'-Hydroxy-2'-oxopropyl)-tetrahydropterin + NADPH + H+ (R11764, EC 1.1.1.21). Catalysed by aldehyde reductase: 117339330, 117340092.
Molybdoenzyme molybdenum cofactor => Thio-molybdenum cofactor. Molybdoenzyme molybdenum cofactor + L-Cysteine + Reduced acceptor + H+ <=> Thio-molybdenum cofactor + L-Alanine + H2O + Acceptor (R11583, EC 2.8.1.9). Catalysed by molybdenum cofactor sulfurtransferase: 117321770.
THF-polyglutamate <=> THF-polyglutamate. ATP + THF-polyglutamate(n) + L-Glutamate <=> ADP + Orthophosphate + THF-polyglutamate(n+1) (R04241, EC 6.3.2.17). Catalysed by folylpolyglutamate synthase: 117321993.

Modules complete in this genome:
Tetrahydrobiopterin biosynthesis, GTP => BH4 (M00842)
Molybdenum cofactor biosynthesis, GTP => molybdenum cofactor (M00880)
